# RNA processing > organelle machinery > RNA modification > C-to-U RNA editing > RNA editing factor (ORRM)

Organism: Brassica rapa
Source: MapMan bin assignment (PLAZA 5.0)

Genes assigned to this bin (10):
- BraA02t06968Z
- BraA03t10749Z
- BraA03t13795Z
- BraA05t20565Z
- BraA05t21665Z
- BraA07t31551Z
- BraA08t32667Z
- BraA08t32674Z
- BraA09t36369Z
- BraA10t43283Z

Identifier: 16.11.3.3.2
Parent bin: RNA processing > organelle machinery > RNA modification > C-to-U RNA editing
